Organism: Spirodela polyrhiza
Source: MapMan bin assignment (PLAZA 5.0)

Genes assigned to this bin (3):
- Spipo14G0007500
- Spipo20G0007300
- Spipo4G0035500

MapMan bin: Multi-process regulation > TOR (Target Of Rapamycin) signalling > TOR kinase substrates > S6K-dependent protein translation regulator (MRF)
Identifier: 27.10.2.2
Parent bin: Multi-process regulation > TOR (Target Of Rapamycin) signalling > TOR kinase substrates
